Organism: Anthoceros agrestis
Source: MapMan bin assignment (PLAZA 5.0)

Biosynthesis (1):
AagrBONN_evm.TU.Sc2ySwM_117.3698

Perception and signal transduction (6):
AagrBONN_evm.TU.Sc2ySwM_340.299, AagrBONN_evm.TU.Sc2ySwM_117.3808, AagrBONN_evm.TU.Sc2ySwM_117.2310, AagrBONN_evm.TU.Sc2ySwM_368.2479, AagrBONN_evm.TU.Sc2ySwM_368.3092, AagrBONN_evm.TU.Sc2ySwM_344.3064

Conjugation and degradation (1):
AagrBONN_evm.TU.Sc2ySwM_228.4434

MapMan bin: Phytohormone action > cytokinin
Identifier: 11.4
Parent bin: Phytohormone action
Child terms with annotated genes: Phytohormone action > cytokinin > biosynthesis (1); Phytohormone action > cytokinin > perception and signal transduction (6); Phytohormone action > cytokinin > conjugation and degradation (1)
